Reactions with no subsystem in Burkholderia vietnamiensis (strain G4 / LMG 22486) (part 7 of 7)
Subsystem of Path2Models BMID000000141232, a genome-scale metabolic model of Burkholderia vietnamiensis (strain G4 / LMG 22486). It holds 905 reactions and 812 genes.

reaction | equation | compartment | EC | gene rule | PMID
MNXR62028_i | CoA + 2-methylacetoacetyl-CoA(4-) ⇌ acetyl-CoA(4-) + propanoyl-CoA | intracellular | 2.3.1.9 | MetaCyc_GJNA_534_MONOMER or MetaCyc_GJNA_1763_MONOMER or MetaCyc_GJNA_1883_MONOMER or MetaCyc_GJNA_2897_MONOMER or MetaCyc_GJNA_2949_MONOMER or MetaCyc_GJNA_3675_MONOMER or MetaCyc_GJNA_4096_MONOMER or MetaCyc_GJNA_5595_MONOMER | -
MNXR61851_i | CoA + acetoacetyl-CoA ⇌ 2 acetyl-CoA(4-) | intracellular | 2.3.1.9 | MetaCyc_GJNA_534_MONOMER or MetaCyc_GJNA_1763_MONOMER or MetaCyc_GJNA_1883_MONOMER or MetaCyc_GJNA_2897_MONOMER or MetaCyc_GJNA_2949_MONOMER or MetaCyc_GJNA_3675_MONOMER or MetaCyc_GJNA_4096_MONOMER or MetaCyc_GJNA_5595_MONOMER | -
RXN-13908 | 10-formyltetrahydrofolate-4a-carbinolamine: C20H21N7O8 ⇌ q-10-formyldihydrofolate: C20H19N7O7 + H2O | intracellular | - | MetaCyc_GJNA_90_MONOMER | -
MNXR63775_i | H2O + a stearoyl-[acp] ⇌ H(+) + stearate + holo-[acyl-carrier protein] | intracellular | 3.1.2.14 | - | -
MNXR1047_i | 2 H2O + acetaldehyde ⇌ hydrogen peroxide + ethanol | intracellular | 1.11.1.6 | MetaCyc_GJNA_709_MONOMER or MetaCyc_GJNA_5264_MONOMER or MetaCyc_GJNA_5297_MONOMER or MetaCyc_GJNA_5821_MONOMER or MetaCyc_GJNA_5958_MONOMER | -
MNXR22505_i | L-canavanine + fumarate(2-) ⇌ canavaninosuccinate | intracellular | 4.3.2.1 | MetaCyc_GJNA_2583_MONOMER or MetaCyc_GJNA_5250_MONOMER | -
MNXR57496_i | H(+) + ascorbate + L-dehydroascorbate ⇌ 2 Ascorbate radical | intracellular | 1.11.1.11 | - | -
MNXR56782_i | 2 H2O + 2 Ascorbate radical ⇌ 2 H(+) + 2 ascorbate + hydrogen peroxide | intracellular | 1.11.1.11 | - | -
MNXR22154_i | H(+) + 2 ascorbate + hydrogen peroxide ⇌ ascorbate + 2 H2O + L-dehydroascorbate | intracellular | 1.11.1.11 | - | -
MNXR62631_i | H2O + a dietary all-trans-retinyl ester ⇌ oleate + all-trans-retinol | intracellular | 3.1.1.3 | MetaCyc_GJNA_4473_MONOMER or MetaCyc_GJNA_4474_MONOMER | -
MNXR444_i | H2O + cis-aconitate(3-) ⇌ D-threo-isocitrate(3-) | intracellular | 4.2.1.3 | MetaCyc_GJNA_3759_MONOMER or MetaCyc_GJNA_4486_MONOMER or MetaCyc_GJNA_5760_MONOMER | -
RXN-14047 | citrate ⇌ D-threo-isocitrate(3-) | intracellular | - | MetaCyc_GJNA_3759_MONOMER or MetaCyc_GJNA_4486_MONOMER or MetaCyc_GJNA_5760_MONOMER | -
MNXR23192_i | H(+) + HSO(3)(-) ⇌ HSO(3)(-) | intracellular | - | - | -
MNXR21031_i | (5-hydroxyindol-3-yl)acetaldehyde + L-cysteine zwitterion ⇌ 5-hydroxyindole thiazolidine carboxylate + H2O | intracellular | - | - | -
MNXR22800_i | 2 a biotinylated [BCCP monomer] ⇌ a biotinylated [BCCP dimer] | intracellular | - | - | -
citrate hydroxymutase | isocitrate(3-) ⇌ citrate | intracellular | 4.2.1.3 | Bcep1808_3678 or Bcep1808_4404 or Bcep1808_5672 | -
3-isopropylmalate dehydratase | (2S)-2-isopropylmalate(2-) ⇌ (2R,3S)-3-isopropylmalate(2-) | intracellular | 4.2.1.33 | Bcep1808_4454 or Bcep1808_4456 or MetaCyc_GJNA_4537_MONOMER or MetaCyc_GJNA_4539_MONOMER | -
MNXR24138_i | a DNA containing a apyrimidinic site ⇌ a damaged DNA pyrimidine | intracellular | 4.2.99.18 | MetaCyc_GJNA_2484_MONOMER or MetaCyc_GJNA_3262_MONOMER | -
MNXR62102_i | ATP + cob(I)yrinate a,c-diamide ⇌ adenosylcob(III)yrinate a,c-diamide + triphosphate(4-) | intracellular | 2.5.1.17 | MetaCyc_GJNA_719_MONOMER or MetaCyc_GJNA_1643_MONOMER | -
ATP:1,6-anhydro-N-acetylmuramate 6-phosphotransferase | H2O + 1,6-anhydro-N-acetyl-beta-muramate + ATP ⇌ H(+) + N-acetyl-beta-muramate 6-phosphate + ADP | intracellular | 2.7.1.170 | MetaCyc_GJNA_670_MONOMER | -
MNXR20028_i | a 3'-terminal unsaturated sugar + a 5'-phosphopolynucleotide ⇌ a DNA containing abasic site | intracellular | 4.2.99.18 | MetaCyc_GJNA_2484_MONOMER or MetaCyc_GJNA_3262_MONOMER | -
MNXR19906_i | cleaved repressor LexA ⇌ repressor LexA | intracellular | 3.4.21.88 | MetaCyc_GJNA_1598_MONOMER | -
MNXR62226_i | glycolaldehyde + 2-amino-6-(hydroxymethyl)-7,8-dihydropteridin-4-ol ⇌ 7,8-dihydromonapterin | intracellular | 4.1.2.25 | MetaCyc_GJNA_7388_MONOMER or MetaCyc_GJNA_3531_MONOMER or MetaCyc_GJNA_3140_MONOMER | -
MNXR20571_i | an N-acyl-D-mannosamine ⇌ an N-acyl-D-glucosamine | intracellular | 5.1.3.8 | MetaCyc_GJNA_3752_MONOMER or MetaCyc_GJNA_3134_MONOMER | -
beta-Lactamhydrolase | beta-lactam + H2O ⇌ a substituted β-amino acid | intracellular | 3.5.2.6 | MetaCyc_GJNA_3720_MONOMER or MetaCyc_GJNA_4821_MONOMER or MetaCyc_GJNA_5208_MONOMER or MetaCyc_GJNA_5536_MONOMER | -
MNXR24324_i | AMP + RNase II substrate with no poly-A tail ⇌ RNase II poly-A substrate mRNA | intracellular | 3.1.13.1 | MetaCyc_GJNA_607_MONOMER or MetaCyc_GJNA_2454_MONOMER or MetaCyc_GJNA_1554_MONOMER | -
MNXR55552_i | H(+) + guanosine 3',5'-bis(diphosphate) + AMP ⇌ ATP + GDP(2-) | intracellular | 2.7.6.5 | MetaCyc_GJNA_944_MONOMER or MetaCyc_GJNA_1477_MONOMER | -
RXN-14063 | adenosylcobinamide + GTP ⇌ adenosylcobinamide phosphate(1-) + GDP(2-) + H(+) | intracellular | - | - | -
MNXR61609_i | H(+) + a purine diphosphate + adenosylcobinamide phosphate(1-) ⇌ a purine triphosphate + adenosylcobinamide | intracellular | 2.7.1.156 | MetaCyc_GJNA_2601_MONOMER | -
MNXR61842_i | H(+) + adenosylcobinamide + ADP + phosphate ⇌ 1-amino-propan-2-ol + ATP + adenosylcobyrate | intracellular | 6.3.1.10 | MetaCyc_GJNA_2602_MONOMER | -
MNXR63988_i | H2O + dGDP + an oxidized NrdH glutaredoxin-like protein ⇌ GDP(2-) + a reduced NrdH glutaredoxin-like protein | intracellular | 1.17.4.- | - | -
MNXR62119_i | CDP + an oxidized NrdH glutaredoxin-like protein ⇌ H2O + dCDP + a reduced NrdH glutaredoxin-like protein | intracellular | 1.17.4.- | - | -
MNXR63986_i | UDP + a reduced NrdH glutaredoxin-like protein ⇌ H2O + dUDP + an oxidized NrdH glutaredoxin-like protein | intracellular | 1.17.4.- | - | -
MNXR63987_i | H2O + dADP + an oxidized NrdH glutaredoxin-like protein ⇌ ADP + a reduced NrdH glutaredoxin-like protein | intracellular | 1.17.4.- | - | -
MNXR24190_i | a 3' half-tRNA molecule with a hydroxyl on its 5' end ⇌ a ligated tRNA | intracellular | 6.5.1.- | MetaCyc_GJNA_401_MONOMER | -
MNXR20632_i | a phosphorylated isocitrate dehydrogenase + ADP ⇌ an isocitrate dehydrogenase + ATP | intracellular | 2.7.11.5 | MetaCyc_GJNA_3094_MONOMER | -
MNXR24434_i | trehalose-trans-methoxy-mono-mycolate + phosphate ⇌ 6-O-trans-methoxy-mycolyl-trehalose-6-phosphate + H2O | intracellular | 3.1.3.12 | MetaCyc_GJNA_1112_MONOMER | -
MNXR24433_i | trehalose-cis-methoxy-mono-mycolate + phosphate ⇌ 6-O-cis-methoxy-mycolyl-trehalose-6-phosphate + H2O | intracellular | 3.1.3.12 | MetaCyc_GJNA_1112_MONOMER | -
MNXR24436_i | trehalose-trans-keto-mono-mycolate + phosphate ⇌ 6-O-trans-keto-mycolyl-trehalose-6-phosphate + H2O | intracellular | 3.1.3.12 | MetaCyc_GJNA_1112_MONOMER | -
MNXR62348_i | a peptidoglycan dimer (meso-diaminopimelate containing) + 2 H2O ⇌ a peptidoglycan with D,D cross-links (meso-diaminopimelate containing) + 2 D-alanine zwitterion + Undecaprenyl diphosphate | intracellular | 3.4.16.4 | MetaCyc_GJNA_2805_MONOMER or MetaCyc_GJNA_3062_MONOMER | -
MNXR62278_i | H(+) + a peptidoglycan with D,D cross-link (S. aureus) + 4 D-alanine zwitterion + Undecaprenyl diphosphate ⇌ 2 a peptidoglycan dimer (S. aureus) + 3 H2O | intracellular | 3.4.16.4 | MetaCyc_GJNA_2805_MONOMER or MetaCyc_GJNA_3062_MONOMER | -
MNXR62347_i | H(+) + a peptidoglycan dimer (S. aureus) + Undecaprenyl diphosphate ⇌ 2 undecaprenyldiphospho-N-acetyl-(N-acetylglucosaminyl)muramoyl-L-alanyl-D-isoglutaminyl-(glycyl)5-L-lysyl-D-alanyl-D-alanine | intracellular | 2.4.1.129 | MetaCyc_GJNA_383_MONOMER or MetaCyc_GJNA_549_MONOMER or MetaCyc_GJNA_3270_MONOMER or MetaCyc_GJNA_3595_MONOMER or MetaCyc_GJNA_4880_MONOMER or MetaCyc_GJNA_4974_MONOMER | -
MNXR19851_i | D-alanine zwitterion + a N-acetylglucosamine--N-acetylmuramyl-(tetrapeptide) pyrophosphoryl-undecaprenol ⇌ a lipid II + H2O | intracellular | 3.4.16.4 | MetaCyc_GJNA_2805_MONOMER or MetaCyc_GJNA_3062_MONOMER | -
MNXR62358_i | H(+) + a peptidoglycan with D,D cross-link (E. faecium) + 4 D-alanine zwitterion + Undecaprenyl diphosphate ⇌ 2 a peptidoglycan dimer (E. faeciums) + 3 H2O | intracellular | 3.4.16.4 | MetaCyc_GJNA_2805_MONOMER or MetaCyc_GJNA_3062_MONOMER | -
MNXR62357_i | H(+) + a peptidoglycan dimer (E. faeciums) + Undecaprenyl diphosphate ⇌ 2 N-acetylmuramoyl-L-alanyl-D-isoglutaminyl-N-(β-D-asparaginyl)-L-lysyl-D-alanyl-D-alanine-diphosphoundecaprenyl-N-acetylglucosamine | intracellular | 2.4.1.129 | MetaCyc_GJNA_383_MONOMER or MetaCyc_GJNA_549_MONOMER or MetaCyc_GJNA_3270_MONOMER or MetaCyc_GJNA_3595_MONOMER or MetaCyc_GJNA_4880_MONOMER or MetaCyc_GJNA_4974_MONOMER | -
D-Ala-D-Ala dipeptidase | H2O + D-alanyl-D-alanine ⇌ 2 D-alanine zwitterion | intracellular | 3.4.13.22, 3.4.17.14 | MetaCyc_GJNA_5196_MONOMER | -
MNXR21182_i | 4 H2O + 2 a peptidoglycan dimer (mycobacteria) ⇌ H(+) + a peptidoglycan with D,D cross-links (mycobacteria) + 4 D-alanine zwitterion + ω, mono-trans,octa-cis-decaprenyl diphosphate | intracellular | - | MetaCyc_GJNA_4974_MONOMER | -
MNXR21372_i | H(+) + ω, mono-trans,octa-cis-decaprenyl diphosphate + a peptidoglycan dimer (mycobacteria) ⇌ 2 N-acetylglucosamine--N-acetylmuramyl-(pentapeptide) pyrophosphoryl-decaprenol | intracellular | 2.4.1.- | MetaCyc_GJNA_4974_MONOMER | -
MNXR21181_i | 4 H2O + 2 a peptidoglycan dimer (mycobacteria) ⇌ H(+) + a peptidoglycan with L,D cross-links (mycobacteria) + 4 D-alanine zwitterion + ω, mono-trans,octa-cis-decaprenyl diphosphate | intracellular | - | - | -
MNXR19855_i | D-alanine zwitterion + N-Acetyl-D-glucosaminyl-N-acetylmuramoyl-L-Ala-D-glutamyl-6-carboxy-L-lysine ⇌ N-Acetyl-D-glucosaminyl-N-acetylmuramoyl-L-Ala-D-glutamyl-6-carboxy-L-lysyl-D-alanine + H2O | intracellular | 3.4.17.13 | MetaCyc_GJNA_1942_MONOMER | -
MNXR26737_i | H2O + L-alanyl-gamma-D-glutamyl-meso-diaminopimelate-D-alanine ⇌ L-alanyl-gamma-D-glutamyl-meso-diaminopimelate + D-alanine zwitterion | intracellular | 3.4.17.13 | MetaCyc_GJNA_1942_MONOMER | -
MNXR61525_i | undecaprenyldiphosphonato-N-acetyl-(N-acetylglucosaminyl)muramoyl-L-alanyl-gamma-D-glutamyl-L-lysyl-D-alanyl-D-alanine + peptidoglycan ⇌ peptidoglycan + Undecaprenyl diphosphate | intracellular | 2.4.1.129 | MetaCyc_GJNA_383_MONOMER or MetaCyc_GJNA_549_MONOMER or MetaCyc_GJNA_3270_MONOMER or MetaCyc_GJNA_3595_MONOMER or MetaCyc_GJNA_4880_MONOMER or MetaCyc_GJNA_4974_MONOMER | -
MNXR62355_i | H(+) + a peptidoglycan dimer (tetrapeptide) + Undecaprenyl diphosphate ⇌ 2 N-acetylmuramoyl-L-alanyl-D-isoglutaminyl-N-(β-D-asparaginyl)-L-lysyl-D-alanine-diphosphoundecaprenyl-N-acetylglucosamine | intracellular | 2.4.1.129 | MetaCyc_GJNA_383_MONOMER or MetaCyc_GJNA_549_MONOMER or MetaCyc_GJNA_3270_MONOMER or MetaCyc_GJNA_3595_MONOMER or MetaCyc_GJNA_4880_MONOMER or MetaCyc_GJNA_4974_MONOMER | -
MNXR63920_i | H(+) + a peptidoglycan dimer (meso-diaminopimelate containing) + Undecaprenyl diphosphate ⇌ 2 N-acetylmuramoyl-L-alanyl-D-glutamyl-meso-2,6-diaminopimelyl-D-alanyl-D-alanine-diphosphoundecaprenyl-N-acetylglucosamine | intracellular | 2.4.1.129 | MetaCyc_GJNA_609_MONOMER or MetaCyc_GJNA_383_MONOMER or MetaCyc_GJNA_549_MONOMER or MetaCyc_GJNA_3270_MONOMER or MetaCyc_GJNA_3595_MONOMER or MetaCyc_GJNA_4880_MONOMER or MetaCyc_GJNA_4974_MONOMER | -
MNXR24432_i | alpha,alpha'-trehalose 6-mycolate + phosphate ⇌ 6-O-mycolyl-trehalose-6-phosphate + H2O | intracellular | 3.1.3.12 | MetaCyc_GJNA_1112_MONOMER | -
MNXR24435_i | trehalose-cis-keto-mono-mycolate + phosphate ⇌ 6-O-cis-keto-mycolyl-trehalose-6-phosphate + H2O | intracellular | 3.1.3.12 | MetaCyc_GJNA_1112_MONOMER | -
MNXR23805_i | CoA + ATP + (3S)-3-isopropenyl-6-oxoheptanoate ⇌ (3S)-3-isopropenyl-6-oxoheptanoyl-CoA + ADP + phosphate | intracellular | - | - | -
MNXR23801_i | H(+) + (1R,4S)-1-hydroxylimonen-2-one + reduced DCPIP ⇌ (1R,2R,4S)-limonene-1,2-diol + 2,6-dichloroindophenol | intracellular | - | - | -
MNXR62415_i | H2O + an N-acetyl-D-galactosalaminyl-[glycoprotein] ⇌ Polysaccharide + N-acetyl-beta-D-galactosamine | intracellular | 3.2.1.52 | MetaCyc_GJNA_1091_MONOMER or MetaCyc_GJNA_2997_MONOMER | -
4-hydroxy-3-methoxycinnamoyl-sugar hydrolase | 2 H(+) + Polysaccharide + ferulate ⇌ feruloyl-polysaccharide + H2O | intracellular | 3.1.1.73 | MetaCyc_GJNA_3929_MONOMER | -
MNXR62645_i | H2O + beta-D-GlcpNAc-(1->4)-beta-D-GlcpNAc-(1->4)-beta-D-GlcpNAc ⇌ N-acetyl-D-glucosamine + N,N'-diacetylchitobiose | intracellular | 3.2.1.52 | MetaCyc_GJNA_1091_MONOMER or MetaCyc_GJNA_2997_MONOMER | -
MNXR61712_i | an N-acetyl-β-D-hexosaminide + H2O ⇌ an N-acetyl-β-D-hexosamine + A | intracellular | 3.2.1.52 | MetaCyc_GJNA_1091_MONOMER or MetaCyc_GJNA_2997_MONOMER | -
MNXR61703_i | H2O + beta-D-mannoside ⇌ beta-D-mannose + A | intracellular | 3.2.1.25 | MetaCyc_GJNA_4862_MONOMER | -
MNXR62606_i | H2O + Asn-tRNA(Asn) ⇌ 2 H(+) + L-asparagine zwitterion + tRNA(Asn) | intracellular | 3.1.1.29 | MetaCyc_GJNA_2982_MONOMER | -
MNXR24139_i | an AP(apurinic or apyrimidinic) site created by glycosylic bond cleavage ⇌ a damaged DNA (purine or pyrimidine) | intracellular | 3.2.2.23 | MetaCyc_GJNA_2975_MONOMER | -
D-arabinose-5-phosphate aldose-ketose-isomerase | D-arabinose 5-phosphate ⇌ D-ribulose 5-phosphate(2-) | intracellular | 5.3.1.13 | MetaCyc_GJNA_2963_MONOMER | -
MNXR24206_i | an insertion sequence element IS30 ⇌ an insertion sequence IS30 with integrated transposon | intracellular | 2.7.7.- | MetaCyc_GJNA_7681_MONOMER or MetaCyc_GJNA_7710_MONOMER or MetaCyc_GJNA_5087_MONOMER or MetaCyc_GJNA_5104_MONOMER | -
MNXR61838_i | ATP + double-stranded DNA ⇌ a negatively supercoiled DNA + ADP + phosphate | intracellular | 5.99.1.3 | MetaCyc_GJNA_3_MONOMER or MetaCyc_GJNA_992_MONOMER or MetaCyc_GJNA_2514_MONOMER or MetaCyc_GJNA_2515_MONOMER or MetaCyc_GJNA_6856_MONOMER or MetaCyc_GJNA_6857_MONOMER | -
MNXR20040_i | a negatively supercoiled DNA ⇌ a relaxed DNA | intracellular | 5.99.1.2 | MetaCyc_GJNA_6642_MONOMER or MetaCyc_GJNA_2181_MONOMER or MetaCyc_GJNA_3363_MONOMER or MetaCyc_GJNA_6811_MONOMER or MetaCyc_GJNA_7403_MONOMER or MetaCyc_GJNA_7747_MONOMER | -
MNXR19561_i | H(+) + ADP + a protein-L-tyrosine phosphate ⇌ ATP + a [protein]-L-tyrosine | intracellular | 2.7.10.1, 2.7.10.2 | MetaCyc_GJNA_4286_MONOMER or MetaCyc_GJNA_4853_MONOMER or MetaCyc_GJNA_5702_MONOMER or MetaCyc_GJNA_6613_MONOMER | -
MNXR20666_i | H2O + a protein-L-tyrosine phosphate ⇌ a [protein]-L-tyrosine + phosphate | intracellular | 3.1.3.48 | MetaCyc_GJNA_5699_MONOMER or MetaCyc_GJNA_6614_MONOMER or MetaCyc_GJNA_4284_MONOMER or MetaCyc_GJNA_4766_MONOMER or MetaCyc_GJNA_1385_MONOMER or MetaCyc_GJNA_2265_MONOMER | -
MNXR61732_i | H2O + a glycopeptide-D-mannosyl-N4-(N-acetyl-D-glucosaminyl)2-asparagine ⇌ a glycopeptide-D-mannosyl-N4-N-acetyl-D-glucosamine + N-acetyl-D-glucosamine-asparagine | intracellular | 3.2.1.96 | MetaCyc_GJNA_4629_MONOMER | -
MNXR22022_i | H2O + benzyl-6-hydroxy-2-cyclohexene-on-oyl ⇌ H(+) + benzyl alcohol + 6-hydroxy-2-cyclohexen-one-carboxylate | intracellular | 3.1.1.1 | MetaCyc_GJNA_4718_MONOMER or MetaCyc_GJNA_2788_MONOMER | -
MNXR22021_i | H2O + salicyl-6-hydroxy-2-cyclohexene-on-oyl ⇌ H(+) + salicyl alcohol + 6-hydroxy-2-cyclohexen-one-carboxylate | intracellular | 3.1.1.1 | MetaCyc_GJNA_4718_MONOMER or MetaCyc_GJNA_2788_MONOMER | -
MNXR20621_i | 2 H2O + 2 a phenoxyl radical of a phenolic donor ⇌ a phenolic donor + hydrogen peroxide | intracellular | 1.11.1.7 | MetaCyc_GJNA_771_MONOMER | -
MNXR32942_i | aldehydo-D-xylose ⇌ D-xylulose | intracellular | 5.3.1.5 | MetaCyc_GJNA_6540_MONOMER | -
MNXR5372_i | H(+) + D-xylulose 5-phosphate(2-) + ADP ⇌ ATP + D-xylulose | intracellular | 2.7.1.17 | MetaCyc_GJNA_6539_MONOMER or MetaCyc_GJNA_2774_MONOMER | -
MNXR63873_i | single-stranded DNA ⇌ a short RNA Segment | intracellular | 2.7.7.- | MetaCyc_GJNA_7743_MONOMER or MetaCyc_GJNA_7398_MONOMER or MetaCyc_GJNA_5823_MONOMER or MetaCyc_GJNA_4344_MONOMER | -
MNXR24228_i | GlcNAc-1,6-anhMurNAc-L-Ala-γ-D-Glu-DAP-D-Ala + H2O ⇌ N-acetyl-β-D-glucosamine(anhydrous)-N-acetylmuramate + L-alanyl-gamma-D-glutamyl-meso-diaminopimelate-D-alanine | intracellular | 3.5.1.28 | MetaCyc_GJNA_590_MONOMER or MetaCyc_GJNA_2727_MONOMER | -
MNXR63890_i | N-acetyl-beta-D-glucosamine + 1,6-anhydro-N-acetyl-beta-muramate ⇌ N-acetyl-β-D-glucosamine(anhydrous)-N-acetylmuramate + H2O | intracellular | 3.2.1.52 | MetaCyc_GJNA_1091_MONOMER or MetaCyc_GJNA_2997_MONOMER | -
MNXR20567_i | H(+) + N-acetyl-D-glucosamine 6-phosphate + ADP ⇌ N-acetyl-beta-D-glucosamine + ATP | intracellular | 2.7.1.59 | - | -
MNXR19655_i | DNA combined with exogenous DNA to form a recombinational junction ⇌ resolution of recombinational junction formation of two intact strands | intracellular | 3.1.22.4 | MetaCyc_GJNA_675_MONOMER or MetaCyc_GJNA_677_MONOMER | -
MNXR63918_i | H2O + 3-trans,5-cis-tetradecadienoyl-CoA ⇌ H(+) + CoA + 3-trans,5-cis-tetradecadienoate | intracellular | 3.1.2.- | - | -
MNXR63919_i | 3-trans,5-cis-tetradecadienoyl-CoA ⇌ 2-trans,5-cis-tetradecadienoyl-CoA | intracellular | - | - | -
MNXR24269_i | H2O + 2-trans,5-cis-tetradecadienoyl-CoA ⇌ 3-hydroxy-5-cis-tetradecenoyl-CoA | intracellular | - | MetaCyc_GJNA_3407_MONOMER or MetaCyc_GJNA_5150_MONOMER or MetaCyc_GJNA_5501_MONOMER | -
MNXR21736_i | 4 H(+) + phthalate(2-) + 2,2'-disulfonyl azobenzene + 3-[(4-amino-6-chloro-1,3,5-triazin-2-yl)amino]benzenesulfonate ⇌ Reactive Blue 5 + hydrogen peroxide | intracellular | 1.11.1.19 | MetaCyc_GJNA_5771_MONOMER or MetaCyc_GJNA_4263_MONOMER | -
MNXR61799_i | a prolipoprotein + H2O ⇌ a cleaved lipoprotein signal peptide + lipoprotein | intracellular | 3.4.23.36 | MetaCyc_GJNA_2662_MONOMER | -
MNXR62919_i | H2O + phosphatidylglycerophosphate (1-octadecenoyl(9Z), 2-palmitoyl) ⇌ phosphate + 1-18:1-2-16:0-phosphatidylglycerol | intracellular | 3.1.3.27 | MetaCyc_GJNA_624_MONOMER | -
MNXR11325_i | H(+) + GMP(3-) + adenosylcobalamin 5'-phosphate ⇌ adenosylcobinamide-GDP + alpha-ribazole 5'-phosphate(2-) | intracellular | 2.7.8.26 | MetaCyc_GJNA_2606_MONOMER | -
MNXR63859_i | double-stranded DNA ⇌ a 5'-phosphooligonucleotide | intracellular | 3.1.11.5 | MetaCyc_GJNA_1161_MONOMER or MetaCyc_GJNA_1162_MONOMER or MetaCyc_GJNA_2113_MONOMER or MetaCyc_GJNA_1163_MONOMER or MetaCyc_GJNA_6320_MONOMER or MetaCyc_GJNA_6321_MONOMER or MetaCyc_GJNA_6322_MONOMER | -
MNXR24096_i | H(+) + 3-isopropenyl-6-oxoheptanoate ⇌ 7-hydroxy-4-isopropenyl-7-methyloxepan-2-one | intracellular | 1.14.13.105 | - | -
MNXR20475_i | H(+) + a kanamycin-3-phosphate + ADP ⇌ kanamycins + ATP | intracellular | 2.7.1.95 | MetaCyc_GJNA_3959_MONOMER or MetaCyc_GJNA_4184_MONOMER or MetaCyc_GJNA_2885_MONOMER | -
MNXR20792_i | (S)-4,5-dihydroxypentane-2,3-dione ⇌ (2S,4S)-2-methyl-2,4-dihydroxydihydrofuran-3-one | intracellular | - | - | -
MNXR20794_i | H2O + (2S,4S)-2-methyl-2,4-dihydroxydihydrofuran-3-one ⇌ (2S,4S)-2-methyl-2,3,3,4-tetrahydroxytetrahydrofuran | intracellular | - | - | -
MNXR56106_i | H(+) + picolinate + H2O ⇌ 2-aminomuconic 6-semialdehyde | intracellular | - | - | -
MNXR61951_i | H(+) + dTDP + alpha-D-FucNAc4-(1->4)-beta-D-ManNAcA-(1->4)-D-GlcNAc-undecaprenyl diphosphate ⇌ beta-D-ManNAcA-(1->4)-alpha-D-GlcNAc-1-diphospho-ditrans,octacis-undecaprenol + dTDP-4-acetamido-4,6-dideoxy-D-galactose | intracellular | 2.4.1.- | - | -
MNXR62124_i | (S)-4,5-dihydroxypentane-2,3-dione ⇌ (2R,4S)-2-methyl-2,4-dihydroxydihydrofuran-3-one | intracellular | - | - | -
MNXR62125_i | H2O + (2R,4S)-2-methyl-2,4-dihydroxydihydrofuran-3-one ⇌ (2R,4S)-2-methyltetrahydrofuran-2,3,3,4-tetrol | intracellular | - | - | -
MNXR63002_i | 2-Hydroxy-2,4-pentadienoate ⇌ (3Z)-2-oxopent-3-enoate | intracellular | - | - | -
MNXR24194_i | a DNA segment ⇌ a DNA segment in reverse orientation | intracellular | 5.99.1.- | MetaCyc_GJNA_2834_MONOMER | -
MNXR26369_i | H(+) + UDP-N-acetylmuramoyl-L-alanyl-gamma-D-glutamyl-L-lysyl-D-alanyl-D-alanine(3-) + ADP + phosphate ⇌ ATP + D-alanyl-D-alanine + UDP-N-acetylmuramoyl-L-alanyl-D-gamma-glutamyl-L-lysine(3-) | intracellular | 6.3.2.10 | MetaCyc_GJNA_551_MONOMER | -
MNXR22398_i | 2,3-diketogulonate ⇌ 2-carboxy-L-xylonolactone | intracellular | - | - | -
MNXR22399_i | H2O + 2-carboxy-L-xylonolactone ⇌ H(+) + 2-carboxy-L-threo-pentonate | intracellular | - | - | -
MNXR22400_i | cyclic- 3,4-O-oxalyl-L-threonate ⇌ cyclic-2,3-O-oxalyl-L-threonate | intracellular | - | - | -
MNXR9196_i | a 16S rRNA pseudouridine516 ⇌ a 16S rRNA uridine516 | intracellular | 5.4.99.19 | MetaCyc_GJNA_2636_MONOMER | -
MNXR62032_i | (S)-methylmalonyl-CoA ⇌ (R)-methylmalonyl-CoA | intracellular | 5.1.99.1 | MetaCyc_GJNA_4934_MONOMER | -
MNXR9339_i | H2O + adenosylcobalamin 5'-phosphate ⇌ adenosylcobalamin + phosphate | intracellular | 3.1.3.73 | - | -
MNXR9823_i | H2O + (4R)-limonene 1alpha,2alpha-epoxide ⇌ (1S,2S,4R)-limonene-1,2-diol | intracellular | 3.3.2.8 | MetaCyc_GJNA_6544_MONOMER | -
MNXR6608_i | limonene 1,2-epoxide + H2O ⇌ limonene-1,2-diol | intracellular | 3.3.2.8 | MetaCyc_GJNA_6544_MONOMER | -
RXN-14006 | S-methyl-5-thio-D-ribulose 1-phosphate(2-) ⇌ 1-methylthio-xylulose 5-phosphate: C6H11O7PS | intracellular | - | - | -
MNXR48354_i | a tRNA pseudouridine38-40 ⇌ a tRNA uridine38-40 | intracellular | 5.4.99.12 | MetaCyc_GJNA_1064_MONOMER or MetaCyc_GJNA_4543_MONOMER | -
MNXR61929_i | cyclobutadipyrimidine ⇌ DNA-Adjacent-Pyrimidines | intracellular | 4.1.99.3 | MetaCyc_GJNA_5986_MONOMER or MetaCyc_GJNA_5983_MONOMER | -
MNXR24216_i | 3-methyladenine + a DNA containing a purinic site ⇌ a DNA with alkylated adenine + H2O | intracellular | 3.2.2.20 | MetaCyc_GJNA_207_MONOMER | -
MNXR63871_i | ADP + single-stranded DNA + phosphate ⇌ a supercoiled duplex DNA + ATP | intracellular | - | MetaCyc_GJNA_7211_MONOMER or MetaCyc_GJNA_6342_MONOMER or MetaCyc_GJNA_5000_MONOMER or MetaCyc_GJNA_158_MONOMER or MetaCyc_GJNA_338_MONOMER or MetaCyc_GJNA_707_MONOMER or MetaCyc_GJNA_1443_MONOMER or MetaCyc_GJNA_1768_MONOMER or MetaCyc_GJNA_1843_MONOMER | -
MNXR9193_i | a tRNA pseudouridine32 ⇌ a tRNA uridine32 | intracellular | 5.4.99.28 | MetaCyc_GJNA_1766_MONOMER | -
MNXR9197_i | a 23S rRNA pseudouridine2457 ⇌ a 23S rRNA uridine2457 | intracellular | 5.4.99.20 | MetaCyc_GJNA_1766_MONOMER | -
MNXR9199_i | a pseudouridine2605 in 23S rRNA ⇌ a 23S rRNA uridine2605 | intracellular | 5.4.99.22 | MetaCyc_GJNA_1504_MONOMER or MetaCyc_GJNA_1766_MONOMER | -
MNXR21745_i | a 23S rRNA pseudouridine955/2504/2580 ⇌ a 23S rRNA uridine955/2504/2580 | intracellular | 5.4.99.24 | MetaCyc_GJNA_1766_MONOMER | -
MNXR9198_i | a 23S rRNA pseudouridine2604 ⇌ a uridine2604 in 23S rRNA | intracellular | 5.4.99.21 | MetaCyc_GJNA_1766_MONOMER | -
MNXR21744_i | a 23S rRNA pseudouridine1911/1915/1917 ⇌ a 23S rRNA uridine1911/1915/1917 | intracellular | 5.4.99.23 | MetaCyc_GJNA_1766_MONOMER | -
MNXR10776_i | H(+) + butyrate + 1,2-dibutyrin ⇌ tributyrin + H2O | intracellular | 3.1.1.13, 3.1.1.2, 3.1.1.3 | MetaCyc_GJNA_4473_MONOMER or MetaCyc_GJNA_4474_MONOMER | -
MNXR49336_i | peptidylproline (ω = 180) ⇌ peptidylproline (ω = 0) | intracellular | 5.2.1.8 | MetaCyc_GJNA_5748_MONOMER or MetaCyc_GJNA_2041_MONOMER or MetaCyc_GJNA_2649_MONOMER or MetaCyc_GJNA_2040_MONOMER or MetaCyc_GJNA_4296_MONOMER | -
Adenosine 3',5'-bisphosphate 3'-phosphohydrolase | H2O + adenosine 3',5'-bisphosphate ⇌ AMP + phosphate | intracellular | 3.1.3.7 | MetaCyc_GJNA_3279_MONOMER | -
MNXR20037_i | a cis-Δ3-decenoyl-[acp] ⇌ a trans-Δ2-decenoyl-[acp] | intracellular | 5.3.3.14 | - | -
MNXR20822_i | a (R)-3-hydroxycerotoyl-[acp] ⇌ a trans-hexacos-2-enoyl-[acp] + H2O | intracellular | 2.3.1.- | - | -
MNXR10991_i | H(+) + N-carbamoylglycine ⇌ hydantoin + H2O | intracellular | 3.5.2.2 | MetaCyc_GJNA_5601_MONOMER | -
MNXR56429_i | H(+) + serine zwitterion + phosphate ⇌ H(+) + O-phosphonatooxyserine(2-) + H2O | intracellular | 3.1.3.3 | MetaCyc_GJNA_1755_MONOMER | -
MNXR61487_i | a DNA containing 6-O-methylguanine + peptidyl-cysteine ⇌ DNA (without 6-O-methylguanine) + a protein-S-methyl-L-cysteine | intracellular | 2.1.1.63 | MetaCyc_GJNA_3375_MONOMER or MetaCyc_GJNA_4066_MONOMER | -
D-glycero-beta-D-manno-heptose-7-phosphate aldose-ketose-isomerase | sedoheptulose 7-phosphate(2-) ⇌ D-glycero-D-manno-heptose 7-phosphate | intracellular | 5.3.1.28 | MetaCyc_GJNA_253_MONOMER | -
MNXR58824_i | H(+) + D-glycero-beta-D-manno-heptose 1,7-bisphosphate + ADP ⇌ D-glycero-D-manno-heptose 7-phosphate + ATP | intracellular | 2.7.1.167 | MetaCyc_GJNA_1004_MONOMER | -
MNXR20312_i | a protein with oxidized disulfide bonds ⇌ a protein with reduced sulfide groups | intracellular | - | MetaCyc_GJNA_3726_MONOMER or MetaCyc_GJNA_799_MONOMER or MetaCyc_GJNA_807_MONOMER | -
MNXR24544_i | a (R)-3-hydroxylignoceroyl-[acp] ⇌ a trans-tetracos-2-enoyl-[acp] + H2O | intracellular | 2.3.1.- | - | -
MNXR36219_i | 2'-deoxynucleoside 5'-phosphate (0) + ADP ⇌ ATP + deoxyribonucleoside | intracellular | 2.7.1.145 | MetaCyc_GJNA_738_MONOMER | -
MNXR24494_i | a (R)-3-hydroxyarachidoyl-[acp] ⇌ a trans-eicos-2-enoyl-[acp] + H2O | intracellular | 2.3.1.- | - | -
MNXR2316_i | (6R)-5,10-methenyltetrahydrofolate + ADP + phosphate ⇌ (6S)-5-formyltetrahydrofolate(2-) + ATP | intracellular | 6.3.3.2 | MetaCyc_GJNA_3193_MONOMER | -
BIOMASS_REACTION | glycine + L-tyrosine zwitterion + L-aspartate(1-) + L-lysinium(1+) + L-threonine zwitterion + L-isoleucine zwitterion + L-leucine zwitterion + L-valine zwitterion + L-argininium(1+) + L-asparagine zwitterion + glutamate(1-) + L-glutamine zwitterion + L-proline + L-histidine zwitterion + L-alanine zwitterion + L-serine + L-cysteine zwitterion + L-methionine zwitterion + L-phenylalanine + L-tryptophan zwitterion + AMP + GMP(3-) + CMP + UMP(2-) + dAMP + dGMP(2-) + dCMP(2-) + dTMP + glycogen + ATP → ADP + phosphate + biomass | biomass | - | - | -
MNXR20651_i | ATP + long chain polyphosphate ⇌ long chain polyphosphate + ADP | intracellular | 2.7.4.1 | MetaCyc_GJNA_1297_MONOMER | -
MNXR63593_i | hydrogen peroxide + 2 Betanidin ⇌ betanidin quinone + 2 H2O + Betanidin | intracellular | 1.11.1.7 | MetaCyc_GJNA_771_MONOMER | -
MNXR19827_i | polypeptide ⇌ 2 polypeptide | intracellular | 3.4.11.-, 3.4.11.2, 3.4.21.- | MetaCyc_GJNA_965_MONOMER | -